# Secondary metabolism > phenolics > flavonoid biosynthesis > flavonols > flavonol synthase

Organism: Lolium perenne
Source: MapMan bin assignment (PLAZA 5.0)

Genes assigned to this bin (2):
- V3.Lp_chr2_0G23432
- V3.Lp_chr6_0G16904

Identifier: 9.2.2.6.1
Parent bin: Secondary metabolism > phenolics > flavonoid biosynthesis > flavonols
